Path2Models BMID000000140805: Xylene degradation
Organism: Serratia proteamaculans (strain 568)
10 reactions and 20 genes.
The model assigns no subsystems; reactions are grouped by the KEGG pathway of their KEGG reaction, so a group may be only a fragment of its pathway. Arrows are two-way because the pipeline did not curate directions.

1. acetaldehyde:NAD+ oxidoreductase (CoA-acetylating), EC 1.2.1.10
   H(+) + NADH(2-) + acetyl-CoA(4-) <=> CoA + acetaldehyde + NAD(+)  (intracellular)
   Genes: Spro_2704 or Spro_3026 or MetaCyc_GI55_1888_MONOMER or MetaCyc_GI55_2469_MONOMER or MetaCyc_GI55_2600_MONOMER or MetaCyc_GI55_3087_MONOMER or MetaCyc_GI55_3132_MONOMER or MetaCyc_GI55_3950_MONOMER or MetaCyc_GI55_4041_MONOMER or MetaCyc_GI55_4716_MONOMER

2. 4-hydroxy-2-oxopentanoate pyruvate-lyase (acetaldehyde-forming), EC 4.1.3.39
   pyruvate + acetaldehyde <=> 4-hydroxy-2-oxopentanoate  (intracellular)
   Genes: Spro_3025 or MetaCyc_GI55_3086_MONOMER

3. R02601, EC 4.2.1.-, 4.2.1.80
   H2O + 2-Hydroxy-2,4-pentadienoate <=> 4-hydroxy-2-oxopentanoate  (intracellular)
   Genes: MetaCyc_GI55_655_MONOMER

4. 4-Methylbenzyl alcohol:NAD+ oxidoreductase, EC 1.1.1.90
   H(+) + NADH(2-) + p-tolualdehyde <=> 4-methylbenzyl alcohol + NAD(+)  (intracellular)
   Genes: Spro_1170 or Spro_1956

5. R05347, EC 1.1.1.90
   H(+) + NADH(2-) + m-tolualdehyde <=> 3-methylbenzyl alcohol + NAD(+)  (intracellular)
   Genes: Spro_1170 or Spro_1956

6. R05348, EC 1.1.1.90
   H(+) + NADH(2-) + o-tolualdehyde <=> 2-Methylbenzyl alcohol + NAD(+)  (intracellular)
   Genes: Spro_1170 or Spro_1956

7. R05247, EC 1.13.11.-, 1.14.12.-
   H(+) + NADH(2-) + dioxygen + p-cumate <=> cis-5,6-dihydroxy-4-isopropylcyclohexa-1,3-dienecarboxylate + NAD(+)  (intracellular)
   Genes: Spro_3963 or Spro_3969

8. R05298, EC 4.1.3.-, 4.1.3.39
   pyruvate + propanal <=> 4-hydroxy-2-oxohexanoate  (intracellular)
   Genes: Spro_3025 or MetaCyc_GI55_3086_MONOMER

9. R05297, EC 4.2.1.132, 4.2.1.80
   2-Hydroxy-cis-hex-2,4-dienoate + H2O <=> 4-hydroxy-2-oxohexanoate  (intracellular)

10. 2-Hydroxy-5-methyl-cis,cis-muconate 2-Oxo-5-methyl-cis-muconate isomerase, EC 5.3.2.-
   2-Hydroxy-5-methyl-cis,cis-muconate <=> 5-methyl-2-oxo-3-hexene-1,6-dioate  (intracellular)
   Genes: Spro_1696 or Spro_2051 or Spro_4749

Genes: Spro_3025, MetaCyc_GI55_3086_MONOMER, Spro_2704, Spro_3026, MetaCyc_GI55_1888_MONOMER, MetaCyc_GI55_2469_MONOMER, MetaCyc_GI55_2600_MONOMER, MetaCyc_GI55_3087_MONOMER, MetaCyc_GI55_3132_MONOMER, MetaCyc_GI55_3950_MONOMER, MetaCyc_GI55_4041_MONOMER, MetaCyc_GI55_4716_MONOMER, Spro_1170, Spro_1956, Spro_3963, Spro_3969, Spro_1696, Spro_2051, Spro_4749, MetaCyc_GI55_655_MONOMER